A KEGG organism pathway
Organism: Nitrosococcus watsonii (Prokaryotes > Bacteria > other Gammaproteobacteria > Nitrosococcus)
Projected from a reference pathway through KEGG orthologs, so not all of it need apply to this organism.

Reaction sequence 1:
1) Sulfate <=> Adenylyl sulfate. ATP + Sulfate <=> Diphosphate + Adenylyl sulfate (R00529, EC 2.7.7.4). Catalysed by sulfate adenylyltransferase subunit 1: Nwat_2121; sulfate adenylyltransferase subunit 2: Nwat_2122.
2) Adenylyl sulfate => 3'-Phosphoadenylyl sulfate. ATP + Adenylyl sulfate <=> ADP + 3'-Phosphoadenylyl sulfate (R00509, EC 2.7.1.25). Catalysed by adenylylsulfate kinase: Nwat_0652.
3) 3'-Phosphoadenylyl sulfate => Sulfite. Thioredoxin + 3'-Phosphoadenylyl sulfate <=> Thioredoxin disulfide + Sulfite + Adenosine 3',5'-bisphosphate (R02021, EC 1.8.4.8). Catalysed by phosphoadenosine phosphosulfate reductase: Nwat_2123.
4) Sulfite <=> Hydrogen sulfide. Hydrogen sulfide + 3 NADP+ + 3 H2O <=> Sulfite + 3 NADPH + 3 H+ (R00858, EC 1.8.1.2). Catalysed by sulfite reductase (NADPH) flavoprotein alpha-component: Nwat_1189; sulfite reductase (NADPH) hemoprotein beta-component: Nwat_1190.

Reaction sequence 2:
1) L-Serine => O-Acetyl-L-serine. L-Serine + Acetyl-CoA <=> O-Acetyl-L-serine + CoA (R00586, EC 2.3.1.30). Catalysed by serine O-acetyltransferase: Nwat_1481.
2) O-Acetyl-L-serine + Hydrogen sulfide => L-Cysteine. O-Acetyl-L-serine + Hydrogen sulfide <=> L-Cysteine + Acetate (R00897, EC 2.5.1.47). Catalysed by cysteine synthase: Nwat_0514.

Further reactions:
- Thiosulfate => Tetrathionate. 2 Thiosulfate + 2 Ferricytochrome c <=> Tetrathionate + 2 Ferrocytochrome c (R00029, EC 1.8.2.2). Catalysed by thiosulfate dehydrogenase: Nwat_0737.
- 3'-Phosphoadenylyl sulfate => Adenylyl sulfate. 3'-Phosphoadenylyl sulfate + H2O <=> Adenylyl sulfate + Orthophosphate (R00508, EC 3.1.3.7). Catalysed by 3'(2'), 5'-bisphosphate nucleotidase: Nwat_0721.
- O-Succinyl-L-homoserine + Hydrogen sulfide => Succinate + L-Homocysteine. O-Succinyl-L-homoserine + Hydrogen sulfide <=> L-Homocysteine + Succinate (R01288, EC 2.5.1.-). Catalysed by O-succinylhomoserine sulfhydrylase: Nwat_1867.
- Hydrogen sulfide => Polysulfide. n Hydrogen sulfide + n Quinone <=> Polysulfide + n Hydroquinone (R10152, EC 1.8.5.4). Catalysed by sulfide:quinone oxidoreductase: Nwat_1811.
- Thiosulfate => Sulfite. Thiosulfate + Cyanide ion <=> Sulfite + Thiocyanate (R01931, EC 2.8.1.1). Catalysed by thiosulfate/3-mercaptopyruvate sulfurtransferase: Nwat_0192, Nwat_2502.
- L-Homoserine => O-Succinyl-L-homoserine. Succinyl-CoA + L-Homoserine <=> CoA + O-Succinyl-L-homoserine (R01777, EC 2.3.1.46). Catalysed by homoserine O-succinyltransferase/O-acetyltransferase: Nwat_2790.

Name of this pathway: Sulfur metabolism - Nitrosococcus watsonii
KEGG pathway nwa00920
Class: Metabolism > Energy metabolism

Sulfur is an essential element for life and the metabolism of organic sulfur compounds plays an important role in the global sulfur cycle. Sulfur occurs in various oxidation states ranging from +6 in sulfate to -2 in sulfide (H2S). Sulfate reduction can occur in both an energy consuming assimilatory pathway and an energy producing dissimilatory pathway. The assimilatory pathway, which is found in a wide range of organisms, produces reduced sulfur compounds for the biosynthesis of S-containing amino acids and does not lead to direct excretion of sulfide. In the dissimilatory pathway, which is restricted to obligatory anaerobic bacterial and archaeal lineages, sulfate (or sulfur) is the terminal electron acceptor of the respiratory chain producing large quantities of inorganic sulfide. Both pathways start from the activation of sulfate by reaction with ATP to form adenylyl sulfate (APS). In the assimilatory pathway APS is converted to 3'-phosphoadenylyl sulfate (PAPS) and then reduced to sulfite, and sulfite is further reduced to sulfide by the assimilatory sulfite reductase. In the dissimilatory pathway APS is directly reduced to sulfite, and sulfite is further reduced to sulfide by the dissimilatory sulfite reductase. The capacity for oxidation of sulfur is quite widespread among bacteria and archaea, comprising phototrophs and chemolithoautotrophs. The SOX (sulfur-oxidation) system is a well-known sulfur oxidation pathway and is found in both photosynthetic and non-photosynthetic sulfur-oxidizing bacteria. Green sulfur bacteria and purple sulfur bacteria carry out anoxygenic photosynthesis with reduced sulfur compounds such as sulfide and elemental sulfur, as well as thiosulfate (in some species with the SOX system), as the electron donor for photoautotrophic growth. In some chemolithoautotrophic sulfur oxidizers (such as Thiobacillus denitrificans), it has been suggested that dissimilatory sulfur reduction enzymes operate in the reverse direction, forming a sulfur oxidation pathway from sulfite to APS and then to sulfate.

Modules complete in this genome:
- Cysteine biosynthesis, serine => cysteine (M00021)
- Assimilatory sulfate reduction, sulfate => H2S (M00176)
